A KEGG organism pathway
Organism: Elaeis guineensis (African oil palm) (Eukaryotes > Plants > Monocots > Palm family)
The steps and any description are KEGG's general ones. This genome's genes are matched to them by orthology.

Genes:
  105046549: ATP-dependent DNA helicase 2 subunit KU70 [K10884]
  105054786: ATP-dependent DNA helicase 2 subunit KU80 isoform X2 [K10885]
  105039164: DNA polymerase lambda isoform X1 [K03512; EC 2.7.7.7, 4.2.99.-]
  105039319: DNA ligase 4 isoform X1 [K10777; EC 6.5.1.1]
  140852490: LOW QUALITY PROTEIN: DNA ligase 4-like [K10777; EC 6.5.1.1]
  105053440: DNA repair protein XRCC4 [K10886]
  105049145: DNA repair protein RAD50 isoform X1 [K10866; EC 3.6.-.-]
  105033323: double-strand break repair protein MRE11 isoform X1 [K10865]
  105052694: double-strand break repair protein MRE11 isoform X1 [K10865]
  140858165: double-strand break repair protein MRE11-like [K10865]
  105040125: flap endonuclease 1 isoform X1 [K04799; EC 3.1.-.-]
  105059737: flap endonuclease 1-A [K04799; EC 3.1.-.-]

The pathway described above: Non-homologous end-joining - Elaeis guineensis (African oil palm)
KEGG pathway egu03450
Class: Genetic Information Processing > Replication and repair

Nonhomologous end joining (NHEJ) eliminates DNA double-strand breaks (DSBs) by direct ligation. NHEJ involves binding of the KU heterodimer to double-stranded DNA ends, recruitment of DNA-PKcs (MRX complex in yeast), processing of ends, and recruitment of the DNA ligase IV (LIG4)-XRCC4 complex, which brings about ligation. A recent study shows that bacteria accomplish NHEJ using just two proteins (Ku and DNA ligase), whereas eukaryotes require many factors. NHEJ repairs DSBs at all stages of the cell cycle, bringing about the ligation of two DNA DSBs without the need for sequence homology, and so is error-prone.
